GMP biosynthesis in Gossypium lobatum

Class: Purine metabolism. Proteins placed by automatic annotation (unreviewed entries).

Sub-pathway: GMP from XMP (L-Gln route)
Step 1 of 1: GMP synthase (glutamine-hydrolyzing) (EC 6.3.5.2). Genes: Golob_013758 (A0A7J8LQF5)
  XMP + L-glutamine + ATP + H2O = GMP + L-glutamate + AMP + diphosphate + 2 H(+) [RHEA:11680]

Not placed at a step:
Other members. Genes: Golob_023624 (A0A7J8LK87)
